# Tyrosine metabolism - Deinococcus actinosclerus
KEGG pathway dab00350
Organism: Deinococcus actinosclerus (Prokaryotes > Bacteria > Deinococcota > Deinococcus)
The steps and any description are KEGG's general ones. This genome's genes are matched to them by orthology.
Class: Metabolism > Amino acid metabolism

Reactions
* L-Tyrosine <=> 3-(4-Hydroxyphenyl)pyruvate. L-Tyrosine + 2-Oxoglutarate <=> 3-(4-Hydroxyphenyl)pyruvate + L-Glutamate (R00734, EC 2.6.1.1, 2.6.1.9). Catalysed by aspartate aminotransferase: AUC44_09660; aspartate aminotransferase: AUC44_03910; histidinol-phosphate aminotransferase: AUC44_03505.
* Succinate semialdehyde => Succinate. Succinate semialdehyde + NAD+ + H2O <=> Succinate + NADH + H+ (R00713, EC 1.2.1.16). Catalysed by succinate-semialdehyde dehydrogenase / glutarate-semialdehyde dehydrogenase: gabD (AUC44_06370).
* Succinate semialdehyde => Succinate. Succinate semialdehyde + NADP+ + H2O <=> Succinate + NADPH + H+ (R00714, EC 1.2.1.16, 1.2.1.79). Catalysed by succinate-semialdehyde dehydrogenase / glutarate-semialdehyde dehydrogenase: gabD.
* 3,4-Dihydroxyphenylethyleneglycol <=> 3,4-Dihydroxymandelaldehyde. 3,4-Dihydroxyphenylethyleneglycol + NAD+ <=> 3,4-Dihydroxymandelaldehyde + NADH + H+ (R04880, EC 1.1.1.1). Catalysed by alcohol dehydrogenase, propanol-preferring: AUC44_00230.
